Malonyl-CoA biosynthesis in Butyrivibrio hungatei

Class: Lipid metabolism. Proteins placed by automatic annotation (unreviewed entries).

Sub-pathway: malonyl-CoA from acetyl-CoA
Step 1 of 1: acetyl-CoA carboxytransferase (EC 2.1.3.15). Genes: accD (bhn_III045, A0A1D9NXL5), bhn_III046 (A0A1D9NXT5), SAMN02910451_01284 (A0A1G5CXS5), accD (SAMN02910451_01283, A0A1G5CY47)
  N(6)-carboxybiotinyl-L-lysyl-[protein] + acetyl-CoA = N(6)-biotinyl-L-lysyl-[protein] + malonyl-CoA [RHEA:54728]
